A KEGG organism pathway
Organism: Paenalcaligenes hominis (Prokaryotes > Bacteria > Betaproteobacteria > Paenalcaligenes)
Genes are placed on KEGG's reference pathway by orthology. The organism may not use every step.

Reactions
* 1-Acyl-sn-glycerol 3-phosphate => Phosphatidate. Phosphatidate + CoA <=> 1-Acyl-sn-glycerol 3-phosphate + Acyl-CoA (R02241, EC 2.3.1.51). Catalysed by 1-acyl-sn-glycerol-3-phosphate acyltransferase: PAEH1_06685.
* Glycerol => sn-Glycerol 3-phosphate. ATP + Glycerol <=> ADP + sn-Glycerol 3-phosphate (R00847, EC 2.7.1.30). Catalysed by glycerol kinase: PAEH1_13155.
* 1,2-Diacyl-sn-glycerol => Phosphatidate. ATP + 1,2-Diacyl-sn-glycerol <=> ADP + Phosphatidate (R02240, EC 2.7.1.107). Catalysed by diacylglycerol kinase (ATP): PAEH1_00495.
* 1,2-Diacyl-sn-glycerol => 3-D-Glucosyl-1,2-diacylglycerol. UDP-glucose + 1,2-Diacyl-sn-glycerol <=> UDP + 3-D-Glucosyl-1,2-diacylglycerol (R02689, EC 2.4.1.315). Catalysed by processive 1,2-diacylglycerol beta-glucosyltransferase: PAEH1_00375.
* 3-D-Glucosyl-1,2-diacylglycerol => Diglucosyldiacylglycerol. 3-D-Glucosyl-1,2-diacylglycerol + UDP-glucose <=> Diglucosyldiacylglycerol + UDP (R04377, EC 2.4.1.315). Catalysed by processive 1,2-diacylglycerol beta-glucosyltransferase: PAEH1_00375.
* D-Glycerate => 2-Phospho-D-glycerate. D-Glycerate + ATP <=> 2-Phospho-D-glycerate + ADP (R08572, EC 2.7.1.165). Catalysed by glycerate 2-kinase: PAEH1_10825.
* Acyl-[acyl-carrier protein] => Acyl phosphate. Acyl-[acyl-carrier protein] + Orthophosphate <=> Acyl phosphate + Acyl-carrier protein (R12240, EC 2.3.1.274). Catalysed by phosphate acyltransferase: PAEH1_05100.

The pathway described above: Glycerolipid metabolism - Paenalcaligenes hominis
KEGG pathway phn00561
Class: Metabolism > Lipid metabolism
